Adenosylcobalamin biosynthesis in Sinomicrobium pectinilyticum

Class: Cofactor biosynthesis. Proteins placed by automatic annotation (unreviewed entries).

Sub-pathway: adenosylcobalamin from cob(II)yrinate a,c-diamide
Step 2 of 7: corrinoid adenosyltransferase (EC 2.5.1.17). Genes: ED312_05445 (A0A3N0ES69)
  2 cob(II)alamin + reduced [electron-transfer flavoprotein] + 2 ATP = 2 adenosylcob(III)alamin + 2 triphosphate + oxidized [electron-transfer flavoprotein] + 3 H(+) [RHEA:28671]
  2 cob(II)yrinate a,c diamide + reduced [electron-transfer flavoprotein] + 2 ATP = 2 adenosylcob(III)yrinate a,c-diamide + 2 triphosphate + oxidized [electron-transfer flavoprotein] + 3 H(+) [RHEA:11528]
